Organism: Gossypium hirsutum
Source: MapMan bin assignment (PLAZA 5.0)

Component (2):
Gohir.A12G199900, Gohir.D12G202600

Component (2):
Gohir.A05G381500, Gohir.D04G033800

Component (2):
Gohir.D07G225100, Gohir.A07G218000

MapMan bin: External stimuli response > pathogen > effector-triggered immunity (ETI) network > EDS1-PAD4/SAG101 signalling heterodimers
Identifier: 26.9.2.4
Parent bin: External stimuli response > pathogen > effector-triggered immunity (ETI) network
Child terms with annotated genes: External stimuli response > pathogen > effector-triggered immunity (ETI) network > EDS1-PAD4/SAG101 signalling heterodimers > component EDS1 (2); External stimuli response > pathogen > effector-triggered immunity (ETI) network > EDS1-PAD4/SAG101 signalling heterodimers > component PAD4 (2); External stimuli response > pathogen > effector-triggered immunity (ETI) network > EDS1-PAD4/SAG101 signalling heterodimers > component SAG101 (2)
